EMBL GEMs Photobacterium profundum SS9: Inorganic Ion Transport and Metabolism
Organism: Photobacterium profundum SS9
41 reactions and 37 genes.
The model file names no subsystems; reactions are grouped by the subsystem or pathway that their identifiers have in BiGG, VMH, KEGG or MetaCyc, so a group may be only a fragment of its pathway.

reaction | equation | compartment | EC | gene rule | PMID
Arsenate reductase | Arsenate + 2 Reduced glutathione -> Arsenite + Oxidized glutathione + H2O | cytosol | 1.20.4.1 | WP_011219515.1 | -
Calcium / sodium antiporter (1:1) | Calcium [cytosol] + Sodium [periplasm] <-> Sodium [cytosol] + Calcium [periplasm] | several | - | WP_011219807.1 | -
Chloride transport out via proton antiport (2:1) (periplasm) | H+ [cytosol] + 2 Chloride [periplasm] -> 2 Chloride [cytosol] + H+ [periplasm] | several | - | WP_011217306.1 | -
Cobalt (Co+2) ABC transporter (periplasm) | ATP [cytosol] + Co2+ [cytosol] + H2O [cytosol] -> ADP [cytosol] + H+ [cytosol] + Phosphate [cytosol] + Co2+ [periplasm] | several | - | WP_011217961.1 | -
Cobalt (Co+2) transport out via proton antiport (periplasm) | Co2+ [cytosol] + H+ [periplasm] -> H+ [cytosol] + Co2+ [periplasm] | several | - | WP_011217752.1 | -
Cuprous Oxidase (Cu+1) | 4 Cu+ + 4 H+ + O2 -> 4 Cu2+ + 2 H2O | periplasm | 1.16.3 | WP_011217728.1 | -
Copper transport in via permease (no H+) | Cu2+ [periplasm] -> Cu2+ [cytosol] | several | - | - | -
Copper (Cu+2) ABC transporter (periplasm) | ATP [cytosol] + Cu2+ [cytosol] + H2O [cytosol] -> ADP [cytosol] + H+ [cytosol] + Phosphate [cytosol] + Cu2+ [periplasm] | several | 3.6.3.4 | WP_011217961.1 | -
Cyanide sulfurtransferase (periplasmic) | Hydrogen cyanide + Thiosulfate -> H+ + Sulfite + Thiocyanate | periplasm | 2.8.1.1 | WP_011217981.1 | -
Iron (II) transport via ABC system (periplasm) | ATP [cytosol] + H2O [cytosol] + Fe2+ [periplasm] -> ADP [cytosol] + Fe2+ [cytosol] + H+ [cytosol] + Phosphate [cytosol] | several | - | WP_011217803.1 or WP_011220574.1 | -
Fe-enterobactin transport via ABC system (periplasm) | ATP [cytosol] + H2O [cytosol] + Fe-enterobactin [periplasm] -> ADP [cytosol] + Fe-enterobactin [cytosol] + H+ [cytosol] + Phosphate [cytosol] | several | 3.6.3.34 | - | -
Fe-enterobactin reduction (Fe(III)-unloading) | 2 Fe-enterobactin + Reduced riboflavin -> 2 Enterochelin + 2 Fe2+ + 2 H+ + Riboflavin | cytosol | - | - | -
Enterochelin transport (secretion periplasm) | Enterochelin [periplasm] + H+ [periplasm] -> H+ [cytosol] + Enterochelin [extracellular space] | several | - | WP_011217237.1 or WP_081470434.1 | -
Ferroxidase | 4 Fe2+ + 4 H+ + O2 -> 4 Fe3+ + 2 H2O | periplasm | 1.16.3.1 | WP_011217728.1 | -
Iron (III) transport via ABC system (periplasm to cytoplasm) | ATP [cytosol] + H2O [cytosol] + Fe3+ [periplasm] -> ADP [cytosol] + Fe3+ [cytosol] + H+ [cytosol] + Phosphate [cytosol] | several | 3.6.3.30 | WP_011219742.1 and WP_011219743.1 and WP_041394532.1 | -
Mercury (Hg+2) ABC transporter (periplasm) | ATP [cytosol] + H2O [cytosol] + Hg2+ [cytosol] -> ADP [cytosol] + H+ [cytosol] + Phosphate [cytosol] + Hg2+ [periplasm] | several | - | WP_011217961.1 | -
Manganese (Mn+2) transport out via proton antiport (periplasm) | Mn2+ [cytosol] + H+ [periplasm] -> H+ [cytosol] + Mn2+ [periplasm] | several | - | WP_011217752.1 | -
Molybdate transport via ABC system (periplasm) | ATP [cytosol] + H2O [cytosol] + Molybdate [periplasm] -> ADP [cytosol] + H+ [cytosol] + Molybdate [cytosol] + Phosphate [cytosol] | several | 3.6.3.29 | WP_011221399.1 and WP_011221400.1 and WP_011221401.1 | -
Nitrious oxide transport (diffusion) | Nitrous oxide [periplasm] <-> Nitrous oxide [cytosol] | several | - | none (spontaneous) | -
Sodium proton antiporter (H:NA is 1.5) (periplasm) | 2 Sodium [cytosol] + 3 H+ [periplasm] -> 3 H+ [cytosol] + 2 Sodium [periplasm] | several | - | WP_011219267.1 | -
Sodium proton antiporter (H:NA is 2) (periplasm) | Sodium [cytosol] + 2 H+ [periplasm] -> 2 H+ [cytosol] + Sodium [periplasm] | several | - | WP_011217357.1 | -
Sodium transport out via proton antiport (cytoplasm to periplasm) | Sodium [cytosol] + H+ [periplasm] -> H+ [cytosol] + Sodium [periplasm] | several | - | WP_011218813.1 or WP_011219606.1 or WP_011221074.1 or WP_041395203.1 | -
Ammonia reversible transport (periplasm) | Ammonium [periplasm] <-> Ammonium [cytosol] | several | - | none (spontaneous) | -
Nickle (Ni+2) ABC transporter (periplasm) | ATP [cytosol] + H2O [cytosol] + Nickel [cytosol] -> ADP [cytosol] + H+ [cytosol] + Phosphate [cytosol] + Nickel [periplasm] | several | 3.6.3.24 | WP_011217961.1 | -
Nickle (Ni+2) transport out via proton antiport (periplasm) | Nickel [cytosol] + H+ [periplasm] -> H+ [cytosol] + Nickel [periplasm] | several | - | WP_011217752.1 | -
Nitrite transport in via proton symport, reversible (periplasm) | H+ [periplasm] + Nitrite [periplasm] <-> H+ [cytosol] + Nitrite [cytosol] | several | - | WP_011218160.1 | -
NO transport (diffusion) | Nitric oxide [periplasm] <-> Nitric oxide [cytosol] | several | - | none (spontaneous) | -
O2 transport via diffusion (periplasm) | O2 [periplasm] <-> O2 [cytosol] | several | - | none (spontaneous) | -
Phosphate transport via ABC system (uptake, periplasm) | ATP [cytosol] + H2O [cytosol] + Phosphate [periplasm] -> ADP [cytosol] + H+ [cytosol] + 2 Phosphate [cytosol] | several | 3.6.3.27 | WP_011217480.1 and WP_011217485.1 and WP_011217486.1 and WP_011217487.1 | -
Salmochelin S4 Fe III transport via ABC system periplasm | ATP [cytosol] + H2O [cytosol] + Salmochelin-S4-Fe-III [periplasm] -> ADP [cytosol] + H+ [cytosol] + Phosphate [cytosol] + Salmochelin-S4-Fe-III [cytosol] | several | - | WP_011219992.1 and WP_011219994.1 and WP_011221814.1 and WP_041394569.1 | -
Salmochelin S4 Fe III reduction Fe III unloading | Reduced riboflavin + 2 Salmochelin-S4-Fe-III -> 2 Fe2+ + 2 H+ + Riboflavin + 2 Salmochelin-S4 | cytosol | - | - | -
Salmochelin S4 transport secretion periplasm | H+ [periplasm] + Salmochelin-S4 [periplasm] -> H+ [cytosol] + Salmochelin-S4 [extracellular space] | several | - | - | -
Sulfate transport in via proton symport (periplasm to cytoplasm) | H+ [periplasm] + Sulfate [periplasm] -> H+ [cytosol] + Sulfate [cytosol] | several | - | WP_041394485.1 | -
Sulfate transport via ABC system (periplasm) | ATP [cytosol] + H2O [cytosol] + Sulfate [periplasm] -> ADP [cytosol] + H+ [cytosol] + Phosphate [cytosol] + Sulfate [cytosol] | several | 3.6.3.25 | WP_011221399.1 and WP_011221400.1 and WP_011221401.1 | -
Zinc (Zn+2) ABC transporter, efflux (periplasm) | ATP [cytosol] + H2O [cytosol] + Zinc [cytosol] -> ADP [cytosol] + H+ [cytosol] + Phosphate [cytosol] + Zinc [periplasm] | several | 3.6.3.5 | WP_011217961.1 | -
Zinc (Zn+2) transport out via proton antiport (periplasm) | Zinc [cytosol] + H+ [periplasm] -> H+ [cytosol] + Zinc [periplasm] | several | - | WP_011217752.1 | -
Cadmium (Cd+2) ABC transporter (periplasm) | ATP [cytosol] + Cadmium [cytosol] + H2O [cytosol] -> ADP [cytosol] + H+ [cytosol] + Phosphate [cytosol] + Cadmium [periplasm] | several | 3.6.3.46 | WP_011217961.1 | -
Cadmium (+2) transport in via permease (no H+) | Cadmium [periplasm] -> Cadmium [cytosol] | several | - | - | -
Cadmium (Cd+2) transport out via proton antiport (periplasm) | Cadmium [cytosol] + H+ [periplasm] -> H+ [cytosol] + Cadmium [periplasm] | several | - | WP_011217752.1 | -
Potassium transport in via proton symport (periplasm) | H+ [periplasm] + Potassium [periplasm] -> H+ [cytosol] + Potassium [cytosol] | several | - | WP_011220074.1 or (WP_011216902.1 and WP_011220074.1) or (WP_011219110.1 and WP_011220074.1) or (WP_011216902.1 and WP_011219110.1 and WP_011220074.1) | -
Potassium transport out via proton antiport (periplasm) | Potassium [cytosol] + H+ [periplasm] -> H+ [cytosol] + Potassium [periplasm] | several | - | WP_011217115.1 or WP_011218813.1 or WP_011219606.1 or WP_041395203.1 | -